Sec pathway in Allobranchiibius GilTou73

Genome GCF_021391335.1 (Actinomycetota); 6 of 9 orthologous groups present.

- SecA, Preprotein translocase subunit SecA (COG0653): LVQ62_RS16095 (WP_233763117.1, 1039 aa)
- SecE, Preprotein translocase subunit SecE (COG0690): LVQ62_RS07005 (WP_233766900.1, 84 aa)
- SecY, Preprotein translocase subunit SecY (COG0201): LVQ62_RS07315 (WP_208053209.1, 467 aa)
- Srp, Signal recognition particle GTPase Srp/Ffh (COG0541): LVQ62_RS15555 (WP_233762966.1, 531 aa)
- FtsY, Signal recognition particle GTPase FtsY (COG0552): LVQ62_RS15675 (WP_208051160.1, 413 aa)
- YidC, Membrane protein insertase Oxa1/YidC/SpoIIIJ (COG0706): LVQ62_RS04080 (WP_233765453.1, 375 aa)
Not found in this genome: SecB (COG1952), SecG (COG1314), Oxa1 (COG1422)
